# Monobactam biosynthesis - Corynebacterium hadale
KEGG pathway chad00261
Organism: Corynebacterium hadale (Prokaryotes > Bacteria > Actinomycetota > Corynebacterium)
Derived from the reference map by orthology, which does not show that the pathway is active here.
Class: Metabolism > Biosynthesis of other secondary metabolites

Reactions:
- L-Aspartate => 4-Phospho-L-aspartate. ATP + L-Aspartate <=> ADP + 4-Phospho-L-aspartate (R00480, EC 2.7.2.4). Catalysed by aspartate kinase: lysC (CHAD_00690).
- Sulfate => Adenylyl sulfate. ATP + Sulfate <=> Diphosphate + Adenylyl sulfate (R00529, EC 2.7.7.4). Catalysed by sulfate adenylyltransferase subunit 1: cysNC (CHAD_11005); sulfate adenylyltransferase subunit 2: cysD (CHAD_11010).
- Pyruvate + L-Aspartate 4-semialdehyde => (2S,4S)-4-Hydroxy-2,3,4,5-tetrahydrodipicolinate. L-Aspartate 4-semialdehyde + Pyruvate <=> (2S,4S)-4-Hydroxy-2,3,4,5-tetrahydrodipicolinate + H2O (R10147, EC 4.3.3.7). Catalysed by 4-hydroxy-tetrahydrodipicolinate synthase: dapA1 (CHAD_07365).
- (2S,4S)-4-Hydroxy-2,3,4,5-tetrahydrodipicolinate => 2,3,4,5-Tetrahydrodipicolinate. 2,3,4,5-Tetrahydrodipicolinate + NAD+ + H2O <=> (2S,4S)-4-Hydroxy-2,3,4,5-tetrahydrodipicolinate + NADH + H+ (R04198, EC 1.17.1.8). Catalysed by 4-hydroxy-tetrahydrodipicolinate reductase: dapB (CHAD_07375).
- (2S,4S)-4-Hydroxy-2,3,4,5-tetrahydrodipicolinate => 2,3,4,5-Tetrahydrodipicolinate. 2,3,4,5-Tetrahydrodipicolinate + NADP+ + H2O <=> (2S,4S)-4-Hydroxy-2,3,4,5-tetrahydrodipicolinate + NADPH + H+ (R04199, EC 1.17.1.8). Catalysed by 4-hydroxy-tetrahydrodipicolinate reductase: dapB.

Other genes on the map:
- asd (CHAD_00695): Aspartate-semialdehyde dehydrogenase [K00133; EC 1.2.1.11]
